Organism: Pseudomonas syringae pv. syringae B728a, genome GCF_000012245.1 (Gammaproteobacteria); 8 of 9 orthologous groups of one pathway present.

- FolE, GTP cyclohydrolase I (COG0302; EC 3.5.4.16): PSYR_RS05300 (WP_003346200.1, 187 aa), PSYR_RS09605 (WP_003343112.1, 181 aa)
  GTP + H2O = 7,8-dihydroneopterin 3'-triphosphate + formate + H(+)
- FolE2, GTP cyclohydrolase II (COG1469; EC 3.5.4.16): PSYR_RS11785 (WP_003408083.1, 301 aa)
  GTP + H2O = 7,8-dihydroneopterin 3'-triphosphate + formate + H(+)
- NIF3, GTP cyclohydrolase II (COG0327; EC 3.5.4.16): PSYR_RS21355 (WP_011268856.1, 252 aa)
  GTP + H2O = 7,8-dihydroneopterin 3'-triphosphate + formate + H(+)
- FolB, Dihydroneopterin aldolase (COG1539; EC 4.1.2.25): PSYR_RS05295 (WP_003316983.1, 123 aa), PSYR_RS24045 (WP_003316242.1, 117 aa)
  7,8-dihydroneopterin = 6-hydroxymethyl-7,8-dihydropterin + glycolaldehyde
- FolK, 7,8-dihydro-6-hydroxymethylpterin-pyrophosphokinase (COG0801; EC 2.7.6.3): PSYR_RS04290 (WP_011266659.1, 168 aa), PSYR_RS24040 (WP_011269139.1, 174 aa)
  6-hydroxymethyl-7,8-dihydropterin + ATP = (7,8-dihydropterin-6-yl)methyl diphosphate + AMP + H(+)
- FolP, Dihydropteroate synthase (COG0294; EC 2.5.1.15): PSYR_RS21670 (WP_011268884.1, 283 aa)
  (7,8-dihydropterin-6-yl)methyl diphosphate + 4-aminobenzoate = 7,8-dihydropteroate + diphosphate
- FolC, Folylpolyglutamate synthase/Dihydrofolate synthase (COG0285; EC 6.3.2.12;EC 6.3.2.17): PSYR_RS08665 (WP_011267159.1, 434 aa)
  7,8-dihydropteroate + L-glutamate + ATP = 7,8-dihydrofolate + ADP + phosphate + H(+); (6S)-5,6,7,8-tetrahydrofolyl-(gamma-L-Glu)(n) + L-glutamate + ATP = (6S)-5,6,7,8-tetrahydrofolyl-(gamma-L-Glu)(n+1) + ADP + phosphate + H(+)
- FolA, Dihydrofolate reductase (COG0262; EC 1.5.1.3): PSYR_RS24605 (WP_003402228.1, 170 aa)
  (6S)-5,6,7,8-tetrahydrofolate + NADP(+) = 7,8-dihydrofolate + NADPH + H(+)
Not found in this genome: PhoA (COG1785)

Pathway or system: Folate biosynthesis.
